Vesicle trafficking > post-Golgi trafficking > target membrane fusion > regulation > regulatory protein (VPS45)
Durio zibethinus, MapMan bin assignment (PLAZA 5.0)

Identifier: 22.3.5.2.1
Parent bin: Vesicle trafficking > post-Golgi trafficking > target membrane fusion > regulation

Genes assigned to this bin (2):
- Duzib041G0052
- Duzib093G0819
